Pyrimidine catabolism in Parabacteroides gordonii DSM 23371
Subsystem of AGORA2 Parabacteroides gordonii DSM 23371, a genome-scale metabolic model of Parabacteroides gordonii DSM 23371, version 2.01. It holds 8 reactions and 8 genes.
Reactions are grouped by the subsystem they have in other AGORA2 strains.

- Cytidine + Water + proton => Ammonium + Uridine in the cytoplasm. Cytidine Deaminase (EC 3.5.4.5), encoded by g.207225.CDS.2715 or g.207225.CDS.2942.
- dCMP + Water + proton => dUMP + Ammonium in the cytoplasm. dCMP deaminase irreversible, encoded by g.207225.CDS.2949.
- dUMP + Water => Deoxyuridine + hydrogenphosphate in the cytoplasm. 5-Nucleotidase (dUMP) (EC 3.1.3.5, 3.1.3.89), encoded by g.207225.CDS.2077.
- dCTP + 2 Water => dUMP + Ammonium + Diphosphate in the cytoplasm. dCTP aminohydrolase (dUMP-forming), encoded by g.207225.CDS.2715.
- Deoxycytidine + Water + proton => Deoxyuridine + Ammonium in the cytoplasm. Deoxycytidine Deaminase (EC 3.5.4.5), encoded by g.207225.CDS.2715 or g.207225.CDS.2942.
- 5,6-dihydrouracil + Water => N-carbamoyl-beta-alaninate + proton in the cytoplasm. Dihydropyrimidinase (5, 6-Dihydrouracil) (EC 3.5.2.2), encoded by g.207225.CDS.2238 or g.207225.CDS.730.
- 5,6-dihydrothymine + Water => 3-Ureidoisobutyrate + proton in the cytoplasm. Dihydropyrimidinase (Dihydrothymine) (EC 3.5.2.2), encoded by g.207225.CDS.2238 or g.207225.CDS.730.
- dUTP + Water => dUMP + proton + Diphosphate in the cytoplasm. DUTP Diphosphatase (EC 3.6.1.-, 3.6.1.23, 3.6.1.9), encoded by g.207225.CDS.1613 or g.207225.CDS.3047.

Genes: g.207225.CDS.2715, g.207225.CDS.2942, g.207225.CDS.2949, g.207225.CDS.2238, g.207225.CDS.730, g.207225.CDS.1613, g.207225.CDS.3047, g.207225.CDS.2077